Pathway: Xylene degradation - Kaustia mangrovi
KEGG pathway kmn00622
Organism: Kaustia mangrovi (Prokaryotes > Bacteria > Alphaproteobacteria > Kaustia)
Projected from a reference pathway through KEGG orthologs, so not all of it need apply to this organism.
Class: Metabolism > Xenobiotics biodegradation and metabolism

[Reactions]
  4-Methylcatechol => 2-Hydroxy-5-methyl-cis,cis-muconic semialdehyde. 4-Methylcatechol + Oxygen <=> 2-Hydroxy-5-methyl-cis,cis-muconic semialdehyde (R05295, EC 1.13.11.2). Catalysed by catechol 2,3-dioxygenase: HW532_17575.
  2-Hydroxy-5-methyl-cis,cis-muconate <=> 2-Oxo-5-methyl-cis-muconate (R05389, EC 5.3.2.6). Catalysed by 4-oxalocrotonate tautomerase: HW532_04805, HW532_14260.
  2,3-Dihydroxytoluene => 2-Hydroxy-6-keto-2,4-heptadienoate. 2,3-Dihydroxytoluene + Oxygen <=> 2-Hydroxy-6-keto-2,4-heptadienoate (R04089, EC 1.13.11.2). Catalysed by catechol 2,3-dioxygenase: HW532_17575.
